Organism: Streptomyces atratus. Proteins placed by automatic annotation (unreviewed entries).

Sub-pathway: (S)-ureidoglycolate from allantoate (aminidohydrolase route)
Step 1 of 1: allantoicase (EC 3.5.3.4). Genes: alc (SAMN02787144_1009108, A0A1K2BRJ3)
  allantoate + H2O = (S)-ureidoglycolate + urea [RHEA:11016]

Pathway: (S)-allantoin degradation (nitrogen metabolism) in Streptomyces atratus.
